DNA replication - Dromaius novaehollandiae (emu)
KEGG pathway dne03030
Organism: Dromaius novaehollandiae (emu) (Eukaryotes > Animals > Birds > Palaeognathae)
The steps and any description are KEGG's general ones. This genome's genes are matched to them by orthology.
Class: Genetic Information Processing > Replication and repair

## Genes
  MCM5 (112993964): DNA replication licensing factor MCM5 [K02209; EC 5.6.2.3]
  MCM7 (112997433): DNA replication licensing factor MCM7 [K02210; EC 5.6.2.3]
  MCM4 (112984825): DNA replication licensing factor MCM4 [K02212; EC 5.6.2.3]
  POLA1 (112985055): DNA polymerase alpha catalytic subunit isoform X1 [K02320; EC 2.7.7.7]
  POLA2 (112995259): DNA polymerase alpha subunit B [K02321]
  POLE (112987153): DNA polymerase epsilon catalytic subunit A [K02324; EC 2.7.7.7]
  POLE2 (112993849): DNA polymerase epsilon subunit 2 [K02325; EC 2.7.7.7]
  POLE3 (112991404): DNA polymerase epsilon subunit 3 [K02326; EC 2.7.7.7]
  POLD2 (112995688): DNA polymerase delta subunit 2 [K02328]
  MCM2 (112979176): DNA replication licensing factor MCM2 [K02540; EC 5.6.2.3]
  MCM3 (112979546): DNA replication licensing factor MCM3 [K02541; EC 5.6.2.3]
  MCM6 (112988324): DNA replication licensing factor MCM6 [K02542; EC 5.6.2.3]
  PRIM1 (112994735): DNA primase small subunit [K02684; EC 2.7.7.102]
  PRIM2 (112996838): DNA primase large subunit [K02685]
  SSBP1 (112995074): single-strand DNA-binding protein [K03111]
  RNASEH1 (112987119): ribonuclease H1 [K03469; EC 3.1.26.4]
  POLD3 (112990000): DNA polymerase delta subunit 3 isoform X1 [K03504]
  POLE4 (112986244): DNA polymerase epsilon subunit 4 [K03506; EC 2.7.7.7]
  FEN1 (112988673): flap endonuclease-1 [K04799; EC 3.1.-.-]
  PCNA (112990024): proliferating cell nuclear antigen [K04802]
  RPA1 (112986398): replication protein A 70 kDa DNA-binding subunit isoform X1 [K07466]
  RPA2 (112984540): replication factor A2 [K10739]
  RPA3 (112982822): replication factor A3 [K10740]
  DNA2 (112986881): DNA replication ATP-dependent helicase/nuclease DNA2 isoform X1 [K10742; EC 5.6.2.3, 3.1.-.-]
  RNASEH2B (112988132): ribonuclease H2 subunit B [K10744]
  LIG1 (112995498): DNA ligase 1 [K10747; EC 6.5.1.1, 6.5.1.6, 6.5.1.7]
  RFC1 (112979480): replication factor C subunit 1 [K10754]
  RFC4 (112980172): replication factor C subunit 2/4 [K10755]
  RFC2 (112987369): replication factor C subunit 2/4 [K10755]
  RFC3 (112982150): replication factor C subunit 3/5 [K10756]
  RFC5 (112994699): replication factor C subunit 3/5 [K10756]
